Carbon fixation in photosynthetic organisms - Marivivens sp. JLT3646
KEGG pathway don00710
Organism: Marivivens sp. JLT3646 (Prokaryotes > Bacteria > Alphaproteobacteria > Marivivens)
Genes are placed on KEGG's reference pathway by orthology. The organism may not use every step.
Class: Metabolism > Energy metabolism

[CAM (Crassulacean acid metabolism), light (module M00169, complete in this genome)]
Step 1: (S)-Malate <=> Pyruvate + CO2. (S)-Malate + NADP+ <=> Pyruvate + CO2 + NADPH + H+ (R00216, EC 1.1.1.40). Catalysed by malate dehydrogenase (oxaloacetate-decarboxylating)(NADP+): BSK21_04000, BSK21_14120.
Step 2: Pyruvate => Phosphoenolpyruvate. ATP + Pyruvate + Orthophosphate <=> AMP + Phosphoenolpyruvate + Diphosphate (R00206, EC 2.7.9.1). Catalysed by pyruvate, orthophosphate dikinase: BSK21_09805.

[Reductive pentose phosphate cycle (Calvin cycle) (module M00165, partly present)]
Step 1: CO2 + D-Ribulose 1,5-bisphosphate => 3-Phospho-D-glycerate. Reaction R00024. No gene is listed for this step.
Step 2: 3-Phospho-D-glycerate => 3-Phospho-D-glyceroyl phosphate. ATP + 3-Phospho-D-glycerate <=> ADP + 3-Phospho-D-glyceroyl phosphate (R01512, EC 2.7.2.3). Catalysed by phosphoglycerate kinase: BSK21_07630.
Step 3: 3-Phospho-D-glyceroyl phosphate => D-Glyceraldehyde 3-phosphate. D-Glyceraldehyde 3-phosphate + Orthophosphate + NAD+ <=> 3-Phospho-D-glyceroyl phosphate + NADH + H+ (R01061, EC 1.2.1.12). Catalysed by glyceraldehyde 3-phosphate dehydrogenase (phosphorylating): BSK21_07610, BSK21_07615.
Step 4: D-Glyceraldehyde 3-phosphate <=> Glycerone phosphate (R01015, EC 5.3.1.1). Catalysed by triosephosphate isomerase (TIM): BSK21_05555.
Step 5: D-Glyceraldehyde 3-phosphate + Glycerone phosphate => D-Fructose 1,6-bisphosphate. D-Fructose 1,6-bisphosphate <=> Glycerone phosphate + D-Glyceraldehyde 3-phosphate (R01068, EC 4.1.2.13). Catalysed by fructose-bisphosphate aldolase, class I: BSK21_07635; fructose-bisphosphate aldolase, class II: BSK21_15000.
Step 6: D-Fructose 1,6-bisphosphate => D-Fructose 6-phosphate. D-Fructose 1,6-bisphosphate + H2O <=> D-Fructose 6-phosphate + Orthophosphate (R00762, EC 3.1.3.11). Catalysed by fructose-1,6-bisphosphatase I: BSK21_15385; fructose-1,6-bisphosphatase II / sedoheptulose-1,7-bisphosphatase: BSK21_10090.
Step 7: D-Fructose 6-phosphate + D-Glyceraldehyde 3-phosphate <=> D-Erythrose 4-phosphate + D-Xylulose 5-phosphate (R01067, EC 2.2.1.1). Catalysed by transketolase: BSK21_07600, BSK21_15615.
Step 8: D-Erythrose 4-phosphate + Glycerone phosphate => Sedoheptulose 1,7-bisphosphate. Sedoheptulose 1,7-bisphosphate <=> Glycerone phosphate + D-Erythrose 4-phosphate (R01829, EC 4.1.2.13). Catalysed by fructose-bisphosphate aldolase, class I: BSK21_07635; fructose-bisphosphate aldolase, class II: BSK21_15000.
Step 9: From the product of step 7: D-Erythrose 4-phosphate + D-Fructose 6-phosphate => Sedoheptulose 7-phosphate + D-Glyceraldehyde 3-phosphate. Sedoheptulose 7-phosphate + D-Glyceraldehyde 3-phosphate <=> D-Erythrose 4-phosphate + D-Fructose 6-phosphate (R08575, EC 2.2.1.2). Catalysed by transaldolase: BSK21_08810, BSK21_15620.
Step 10: From the product of step 8: Sedoheptulose 1,7-bisphosphate => Sedoheptulose 7-phosphate. Sedoheptulose 1,7-bisphosphate + H2O <=> Sedoheptulose 7-phosphate + Orthophosphate (R01845, EC 3.1.3.11, 3.1.3.37). Catalysed by fructose-1,6-bisphosphatase II / sedoheptulose-1,7-bisphosphatase: BSK21_10090.
Step 11: Sedoheptulose 7-phosphate + D-Glyceraldehyde 3-phosphate <=> D-Ribose 5-phosphate + D-Xylulose 5-phosphate (R01641, EC 2.2.1.1). Catalysed by transketolase: BSK21_07600, BSK21_15615.
Step 12: D-Ribose 5-phosphate <=> D-Ribulose 5-phosphate (R01056, EC 5.3.1.6). Catalysed by ribose 5-phosphate isomerase A: BSK21_02775; ribose 5-phosphate isomerase B: BSK21_07455.
Step 13: From the product of step 11: D-Xylulose 5-phosphate => D-Ribulose 5-phosphate. D-Ribulose 5-phosphate <=> D-Xylulose 5-phosphate (R01529, EC 5.1.3.1). Catalysed by ribulose-phosphate 3-epimerase: BSK21_03005.
Step 14: D-Ribulose 5-phosphate => D-Ribulose 1,5-bisphosphate. Reaction R01523. No gene is listed for this step.

[Further reactions]
* Oxaloacetate => (S)-Malate. (S)-Malate + NAD+ <=> Oxaloacetate + NADH + H+ (R00342, EC 1.1.1.37). Catalysed by malate dehydrogenase: BSK21_11450.
* Oxaloacetate => Phosphoenolpyruvate. ATP + Oxaloacetate <=> ADP + Phosphoenolpyruvate + CO2 (R00341, EC 4.1.1.49). Catalysed by phosphoenolpyruvate carboxykinase (ATP): BSK21_01030.

[Modules complete in this genome]
* CAM (Crassulacean acid metabolism), light (M00169)
